Organism: Utricularia gibba
Source: PlantRegMap
Method: promoter scan with the factor's binding motif, no further support

Genes with the motif in their promoter (422):
ctg11407.g26731, ctg11413.g26733, ctg11983.g26785, ctg14102.g26978, ctg14281.g26990, ctg16172.g27113, ctg16454.g27131, ctg17665.g27205, ctg19051.g27309, ctg21361.g27433, ctg24819.g27576, ctg25271.g27607, ctg32576.g27853, ctg32602.g27854, ctg32602.g27855, ctg42611.g28144, Scf00001.g136, Scf00001.g203, Scf00001.g27, Scf00001.g71, Scf00002.g445, Scf00002.g464, Scf00002.g516, Scf00002.g526, Scf00002.g527,
Scf00002.g566, Scf00002.g573, Scf00003.g590, Scf00004.g752, Scf00004.g755, Scf00004.g846, Scf00004.g914, Scf00005.g954, Scf00005.g965, Scf00005.g969, Scf00005.g970, Scf00006.g1189, Scf00006.g1190, Scf00007.g1297, Scf00009.g1500, Scf00009.g1517, Scf00009.g1552, Scf00009.g1577, Scf00009.g1581, Scf00011.g1779, Scf00011.g1780, Scf00011.g1817, Scf00013.g1941, Scf00013.g1960, Scf00013.g1979,
Scf00013.g2001, Scf00013.g2056, Scf00014.g2110, Scf00014.g2111, Scf00014.g2114, Scf00015.g2159, Scf00015.g2162, Scf00015.g2170, Scf00015.g2198, Scf00015.g2216, Scf00015.g2226, Scf00017.g2432, Scf00018.g2581, Scf00018.g2633, Scf00019.g2672, Scf00020.g2758, Scf00020.g2851, Scf00021.g2943, Scf00022.g2983, Scf00022.g3010, Scf00022.g3067, Scf00023.g3116, Scf00023.g3160, Scf00024.g3196, Scf00024.g3197,
Scf00024.g3233, Scf00026.g3351, Scf00026.g3402, Scf00027.g3444, Scf00027.g3487, Scf00027.g3497, Scf00027.g3504, Scf00028.g3598, Scf00029.g3680, Scf00030.g3800, Scf00030.g3801, Scf00031.g3851, Scf00031.g3897, Scf00032.g3989, Scf00033.g4026, Scf00034.g4104, Scf00034.g4107, Scf00034.g4177, Scf00035.g4257, Scf00036.g4331, Scf00036.g4335, Scf00037.g4419, Scf00038.g4456, Scf00038.g4514, Scf00039.g4558,
Scf00039.g4565, Scf00040.g4700, Scf00040.g4701, Scf00042.g4853, Scf00043.g4908, Scf00043.g4920, Scf00043.g4921, Scf00044.g5008, Scf00044.g5016, Scf00046.g5119, Scf00046.g5157, Scf00047.g5234, Scf00047.g5278, Scf00050.g5459, Scf00050.g5472, Scf00050.g5473, Scf00051.g5536, Scf00051.g5539, Scf00051.g5540, Scf00052.g5598, Scf00053.g5698, Scf00054.g5749, Scf00054.g5753, Scf00056.g5922, Scf00059.g6106,
Scf00059.g6107, Scf00060.g6203, Scf00060.g6214, Scf00063.g6383, Scf00063.g6397, Scf00064.g6430, Scf00066.g6562, Scf00072.g6892, Scf00076.g7110, Scf00076.g7122, Scf00077.g7187, Scf00077.g7191, Scf00079.g7315, Scf00080.g7332, Scf00080.g7344, Scf00080.g7345, Scf00081.g7437, Scf00082.g7494, Scf00085.g7644, Scf00085.g7665, Scf00090.g7894, Scf00090.g7906, Scf00090.g7907, Scf00091.g7987, Scf00096.g8239,
Scf00098.g8341, Scf00099.g8403, Scf00100.g8434, Scf00100.g8436, Scf00101.g8520, Scf00102.g8562, Scf00105.g8729, Scf00106.g8780, Scf00106.g8782, Scf00107.g8813, Scf00107.g8814, Scf00108.g8843, Scf00111.g8991, Scf00112.g9072, Scf00114.g9165, Scf00115.g9218, Scf00117.g9314, Scf00118.g9357, Scf00118.g9371, Scf00119.g9391, Scf00120.g9439, Scf00121.g9476, Scf00123.g9607, Scf00125.g9706, Scf00129.g9841,
Scf00140.g10301, Scf00142.g10343, Scf00142.g10352, Scf00143.g10379, Scf00144.g10408, Scf00144.g10409, Scf00147.g10507, Scf00148.g10541, Scf00150.g10665, Scf00151.g10679, Scf00156.g10876, Scf00161.g11086, Scf00161.g11087, Scf00164.g11216, Scf00164.g11222, Scf00166.g11245, Scf00166.g11269, Scf00182.g11732, Scf00184.g11781, Scf00187.g11897, Scf00190.g11987, Scf00192.g12065, Scf00193.g12082, Scf00195.g12146, Scf00202.g12394,
Scf00203.g12421, Scf00204.g12490, Scf00204.g12491, Scf00207.g12567, Scf00207.g12595, Scf00208.g12599, Scf00209.g12646, Scf00212.g12728, Scf00212.g12729, Scf00212.g12735, Scf00213.g12767, Scf00213.g12768, Scf00217.g12915, Scf00218.g12949, Scf00219.g12971, Scf00220.g12994, Scf00221.g12997, Scf00223.g13063, Scf00225.g13125, Scf00227.g13190, Scf00228.g13205, Scf00228.g13210, Scf00229.g13233, Scf00230.g13262, Scf00233.g13358,
Scf00245.g13656, Scf00245.g13678, Scf00246.g13681, Scf00247.g13715, Scf00250.g13773, Scf00254.g13883, Scf00263.g14100, Scf00269.g14245, Scf00269.g14246, Scf00269.g14253, Scf00273.g14350, Scf00275.g14405, Scf00279.g14502, Scf00280.g14521, Scf00283.g14605, Scf00283.g14611, Scf00285.g14656, Scf00285.g14657, Scf00286.g14671, Scf00288.g14718, Scf00292.g14800, Scf00293.g14820, Scf00301.g15037, Scf00303.g15075, Scf00304.g15091,
Scf00316.g15327, Scf00324.g15491, Scf00328.g15574, Scf00329.g15576, Scf00329.g15594, Scf00338.g15784, Scf00343.g15891, Scf00344.g15910, Scf00344.g15911, Scf00347.g15963, Scf00347.g15968, Scf00347.g15969, Scf00349.g16015, Scf00349.g16016, Scf00350.g16020, Scf00350.g16021, Scf00350.g16042, Scf00351.g16074, Scf00356.g16173, Scf00364.g16325, Scf00370.g16417, Scf00375.g16519, Scf00376.g16551, Scf00380.g16621, Scf00381.g16650,
Scf00385.g16727, Scf00386.g16731, Scf00387.g16752, Scf00388.g16775, Scf00392.g16851, Scf00393.g16855, Scf00396.g16927, Scf00397.g16959, Scf00402.g17053, Scf00407.g17138, Scf00408.g17155, Scf00409.g17178, Scf00414.g17251, Scf00414.g17252, Scf00422.g17400, Scf00422.g17412, Scf00441.g17727, Scf00456.g17987, Scf00462.g18083, Scf00462.g18092, Scf00464.g18109, Scf00464.g18110, Scf00473.g18250, Scf00478.g18307, Scf00482.g18380,
Scf00485.g18429, Scf00487.g18471, Scf00493.g18573, Scf00498.g18651, Scf00505.g18741, Scf00508.g18773, Scf00512.g18839, Scf00512.g18850, Scf00512.g18856, Scf00514.g18879, Scf00515.g18896, Scf00534.g19125, Scf00534.g19131, Scf00535.g19137, Scf00536.g19161, Scf00544.g19274, Scf00545.g19292, Scf00545.g19298, Scf00551.g19350, Scf00552.g19368, Scf00566.g19532, Scf00567.g19546, Scf00574.g19655, Scf00583.g19752, Scf00587.g19800,
Scf00600.g19947, Scf00600.g19953, Scf00606.g20015, Scf00608.g20045, Scf00608.g20046, Scf00610.g20061, Scf00610.g20066, Scf00611.g20071, Scf00611.g20073, Scf00611.g20074, Scf00628.g20228, Scf00647.g20427, Scf00648.g20444, Scf00648.g20445, Scf00650.g20469, Scf00651.g20478, Scf00656.g20528, Scf00657.g20542, Scf00663.g20600, Scf00669.g20661, Scf00670.g20671, Scf00700.g20942, Scf00703.g20972, Scf00724.g21169, Scf00735.g21282,
Scf00736.g21286, Scf00752.g21423, Scf00752.g21425, Scf00753.g21437, Scf00757.g21474, Scf00760.g21500, Scf00775.g21647, Scf00786.g21748, Scf00791.g21791, Scf00804.g21904, Scf00814.g21976, Scf00826.g22055, Scf00862.g22319, Scf00868.g22363, Scf00868.g22364, Scf00900.g22589, Scf00909.g22650, Scf00919.g22721, Scf00920.g22723, Scf00935.g22812, Scf00935.g22813, Scf00943.g22851, Scf00953.g22925, Scf00955.g22942, Scf00960.g22980,
Scf00985.g23119, Scf00986.g23124, Scf00986.g23125, Scf01025.g23327, Scf01048.g23454, Scf01057.g23498, Scf01124.g23826, Scf01142.g23914, Scf01151.g23954, Scf01182.g24071, Scf01188.g24092, Scf01226.g24230, Scf01240.g24274, Scf01253.g24309, Scf01256.g24320, Scf01282.g24403, Scf01300.g24439, Scf01401.g24721, Scf01413.g24749, Scf01425.g24785, Scf01490.g24924, Scf01504.g24952, Scf01552.g25050, Scf01565.g25068, Scf01612.g25130,
Scf01630.g25154, Scf01804.g25367, Scf01825.g25402, Scf01864.g25432, Scf01890.g25460, Scf01894.g25462, Scf01945.g25509, Scf01978.g25540, Scf02042.g25590, Scf02109.g25655, Scf02150.g25684, Scf02194.g25710, Scf02471.g25873, Scf02512.g25892, Scf02866.g26045, Scf03041.g26106, Scf03293.g26182, Scf03313.g26189, Scf03382.g26208, Scf03917.g26325, Scf04527.g26483, Scf04690.g26534

Regulon: Scf00003.g599 targets
